Lipoate biosynthesis in Mesorhizobium japonicum MAFF 303099

Genome GCF_000009625.1 (Alphaproteobacteria); 2 of 3 orthologous groups present.

- LipA, Lipoate synthase (COG0320; EC 2.8.1.8): MAFF_RS02595 (WP_010909338.1, 321 aa)
- LipB, Lipoate-protein ligase B (COG0321; EC 2.3.1.181): MAFF_RS06510 (WP_010910087.1, 247 aa)
Not found in this genome: LplA (COG0095)
